Organism: Wickerhamiella sorbophila. Proteins placed by automatic annotation (unreviewed entries).

Member: gluconokinase (EC 2.7.1.12). Genes: B9G98_02818 (A0A2T0FJN9)
  D-gluconate + ATP = 6-phospho-D-gluconate + ADP + H(+) [RHEA:19433]

Pathway: D-gluconate degradation (carbohydrate acid metabolism) in Wickerhamiella sorbophila.
